Glycolysis in Aptenodytes patagonicus

Class: Carbohydrate degradation. Proteins placed by automatic annotation (unreviewed entries).

Sub-pathway: D-glyceraldehyde 3-phosphate and glycerone phosphate from D-glucose
Step 1 of 4: hexokinase (EC 2.7.1.1); glucokinase (EC 2.7.1.2). Genes: HK1_0 (FQA23_0004979, A0A8J4L527), HK1_1 (FQA23_0004978, A0A8J4L597), HK2 (FQA23_0013318, A0A8J4LEE5)
  D-glucose + ATP = D-glucose 6-phosphate + ADP + H(+) [RHEA:17825]
  a D-hexose + ATP = a D-hexose 6-phosphate + ADP + H(+) [RHEA:22740]
  D-fructose + ATP = D-fructose 6-phosphate + ADP + H(+) [RHEA:16125]
Step 1 of 4: hexokinase (EC 2.7.1.1); glucokinase (EC 2.7.1.2); mannokinase (EC 2.7.1.7). Genes: Hk3 (FQA23_0009437, A0A8J4LFJ0)
  D-glucose + ATP = D-glucose 6-phosphate + ADP + H(+) [RHEA:17825]
  a D-hexose + ATP = a D-hexose 6-phosphate + ADP + H(+) [RHEA:22740]
  D-fructose + ATP = D-fructose 6-phosphate + ADP + H(+) [RHEA:16125]
  D-mannose + ATP = D-mannose 6-phosphate + ADP + H(+) [RHEA:11028]
Step 2 of 4: glucose-6-phosphate isomerase (EC 5.3.1.9). Genes: GPI (FQA23_0005579, A0A8J4NX32)
  alpha-D-glucose 6-phosphate = beta-D-fructose 6-phosphate [RHEA:11816]
Step 3 of 4: 6-phosphofructokinase (EC 2.7.1.11). Genes: Pfkl (FQA23_0001106, A0A8J4KQJ2), PFKL (FQA23_0001105, A0A8J4KR51), PFKP (FQA23_0001549, A0A8J4LIC9)
  beta-D-fructose 6-phosphate + ATP = beta-D-fructose 1,6-bisphosphate + ADP + H(+) [RHEA:16109]
Step 4 of 4: fructose-bisphosphate aldolase (EC 4.1.2.13). Genes: ALDOC (FQA23_0008185, A0A8J4KS28), ALDOB (FQA23_0014832, A0A8J4PBE3)
  beta-D-fructose 1,6-bisphosphate = D-glyceraldehyde 3-phosphate + dihydroxyacetone phosphate [RHEA:14729]

Sub-pathway: D-glyceraldehyde 3-phosphate from glycerone phosphate
Step 1 of 1: triose-phosphate isomerase (EC 5.3.1.1); methylglyoxal synthase (EC 4.2.3.3). Genes: TPI1 (FQA23_0013268, A0A8J4LDG8)
  D-glyceraldehyde 3-phosphate = dihydroxyacetone phosphate [RHEA:18585]
  dihydroxyacetone phosphate = methylglyoxal + phosphate [RHEA:17937]

Sub-pathway: pyruvate from D-glyceraldehyde 3-phosphate
Step 1 of 5: glyceraldehyde-3-phosphate dehydrogenase (phosphorylating) (EC 1.2.1.12); glyceraldehyde-3-phosphate dehydrogenase (NAD(P)(+)) (phosphorylating) (EC 1.2.1.59). Genes: GAPDH (FQA23_0013248, A0A8J4LDD7)
  D-glyceraldehyde 3-phosphate + phosphate + NAD(+) = (2R)-3-phospho-glyceroyl phosphate + NADH + H(+) [RHEA:10300]
  S-nitroso-L-cysteinyl-[GAPDH] + L-cysteinyl-[protein] = L-cysteinyl-[GAPDH] + S-nitroso-L-cysteinyl-[protein] [RHEA:66684]
Step 2 of 5: phosphoglycerate kinase (EC 2.7.2.3). Genes: PGK (FQA23_0002811, A0A8J4LC98)
  (2R)-3-phosphoglycerate + ATP = (2R)-3-phospho-glyceroyl phosphate + ADP [RHEA:14801]
Step 4 of 5: phosphopyruvate hydratase (EC 4.2.1.11). Genes: ENO1 (FQA23_0013948, A0A8J4LFC1), ENO4 (FQA23_0008330, A0A8J4LFW9)
  (2R)-2-phosphoglycerate = phosphoenolpyruvate + H2O [RHEA:10164]
Step 5 of 5: pyruvate kinase (EC 2.7.1.40). Genes: PKM (FQA23_0004745, A0A8J4LDP7)
  pyruvate + ATP = phosphoenolpyruvate + ADP + H(+) [RHEA:18157]

Not placed at a step:
Other members. Genes: ENO2 (FQA23_0006250, A0A8J4P2V7)
